Organism: Gallus gallus

Inferred computationally, by protein orthology, from the curated human pathway; names of forms and residue numbers follow that pathway's proteins.

Steps in order, forming a cycle whose starting point here is arbitrary:

Reaction 1: The FA anion diffuses away laterally from UCP
Equation: FA anion:UCP dimer "head-out" complex => Fatty Acid anion "head-out" + UCP dimer
Location: mitochondrial inner membrane
Where:
  FA anion:UCP dimer "head-out" complex = complex of Fatty Acid anion "head-out", UCP dimer
  Fatty Acid anion "head-out" = fatty acid anion
  UCP dimer = complex of 2 UCP
  UCP = any of UCP (UCP3), SLC25A14
References, PMID: 8576230, 8626410
Followed by: step 2

Reaction 2: FA anion diffuses laterally to UCP
Equation: Fatty Acid anion "head-in" + UCP dimer => FA anion:UCP dimer "head-in" complex
Location: mitochondrial inner membrane
Where:
  Fatty Acid anion "head-in" = fatty acid anion
  FA anion:UCP dimer "head-in" complex = complex of Fatty Acid anion "head-in", UCP dimer
References, PMID: 11709078, 8576230
Followed by: step 3

Reaction 3: FA anion flip-flops to the opposite surface
Equation: FA anion:UCP dimer "head-in" complex => FA anion:UCP dimer "head-out" complex
Location: mitochondrial inner membrane
Enzyme or catalyst: FA anion:UCP dimer "head-in" complex, monoatomic anion transmembrane transporter activity (active unit: UCP dimer)
References, PMID: 11709078, 8576230
Followed by: step 1

Participating genes (2): SLC25A14, UCP3

Name of the pathway: The fatty acid cycling model
Reactome R-GGA-167826; GO: proton transmembrane transport (GO:1902600)

Parent pathway: Mitochondrial Uncoupling

References, PMID: 10653472, 9821950, 8576230